TRUB1: predicted functional interactions
Reactome functional interaction network. Organism: Homo sapiens.

TRUB1 has a predicted functional interaction (classifier score) with ALKBH8 (0.89), NSUN5 (0.92), SSB (0.91).